# Oxidative phosphorylation - Drosophila ananassae
KEGG pathway dan00190
Organism: Drosophila ananassae (Eukaryotes > Animals > Insects > Diptera)
Derived from the reference map by orthology, which does not show that the pathway is active here.
Class: Metabolism > Energy metabolism

## Reactions
  Succinate + Quinone => Fumarate + Hydroquinone. Quinone + Succinate <=> Hydroquinone + Fumarate (R02164, EC 1.3.5.1). Catalysed by succinate dehydrogenase (ubiquinone) flavoprotein subunit: SdhA (6495460), SdhAL (6507133); succinate dehydrogenase (ubiquinone) iron-sulfur subunit: SdhB (6493938); succinate dehydrogenase (ubiquinone) cytochrome b560 subunit: SdhC (6501036); succinate dehydrogenase (ubiquinone) membrane anchor subunit: SdhD (6501511).
  Ubiquinone + NADH + H+ => Ubiquinol + NAD+. Ubiquinone + NADH + H+ + 4 H+ <=> Ubiquinol + NAD+ + 4 H+ (R11945, EC 7.1.1.2). Catalysed by NADH-ubiquinone oxidoreductase chain 1: 116655729, 26515294; NADH-ubiquinone oxidoreductase chain 2: 26515184; NADH-ubiquinone oxidoreductase chain 6: 116655103, 116655728; NADH dehydrogenase (ubiquinone) Fe-S protein 1: ND-75 (6502276); NADH dehydrogenase (ubiquinone) Fe-S protein 2: ND-49L (6499724), ND-49 (6501780); NADH dehydrogenase (ubiquinone) Fe-S protein 3: ND-30 (6493093); NADH dehydrogenase (ubiquinone) Fe-S protein 7: ND-20 (6502716), 6505986, ND-20L (6505992); NADH dehydrogenase (ubiquinone) Fe-S protein 8: ND-23 (6499272); NADH dehydrogenase (ubiquinone) flavoprotein 1: ND-51L1 (26515253), ND-51 (6498216); NADH dehydrogenase (ubiquinone) flavoprotein 2: ND-24 (6505054).
  Ubiquinone + Succinate <=> Ubiquinol + Fumarate (R13223, EC 1.3.5.1). Catalysed by succinate dehydrogenase (ubiquinone) flavoprotein subunit: SdhA, SdhAL; succinate dehydrogenase (ubiquinone) iron-sulfur subunit: SdhB.

## Other genes on the map
  ND-18 (6502905): NADH dehydrogenase [ubiquinone] iron-sulfur protein 4, mitochondrial [K03937]
  ND-15 (6503388): NADH dehydrogenase [ubiquinone] iron-sulfur protein 5 [K03938]
  ND-13A (6498331): NADH dehydrogenase [ubiquinone] iron-sulfur protein 6, mitochondrial [K03939]
  ND-MWFE (26515216): uncharacterized protein LOC26515216 isoform X1 [K03945]
  ND-MLRQ (6493878): cytochrome c oxidase subunit NDUFA4 [K03948]
  ND-13B (6506460): NADH dehydrogenase [ubiquinone] 1 alpha subcomplex subunit 5 isoform X2 [K03949]
  ND-B14 (6496231): NADH dehydrogenase [ubiquinone] 1 alpha subcomplex subunit 6 [K03950]
  ND-B14.5A (6504860): NADH dehydrogenase [ubiquinone] 1 alpha subcomplex subunit 7 [K03951]
  ND-19 (6495844): NADH dehydrogenase [ubiquinone] 1 alpha subcomplex subunit 8 [K03952]
  ND-39 (6493219): NADH dehydrogenase [ubiquinone] 1 alpha subcomplex subunit 9, mitochondrial [K03953]
  ND-42 (6500842): NADH dehydrogenase [ubiquinone] 1 alpha subcomplex subunit 10, mitochondrial [K03954]
  ND-ACP (6507087): acyl carrier protein, mitochondrial isoform X3 [K03955]
  ND-B14.7 (6494785): NADH dehydrogenase [ubiquinone] 1 alpha subcomplex subunit 11 [K03956]
  ND-B17.2 (6503298): probable NADH dehydrogenase [ubiquinone] 1 alpha subcomplex subunit 12 [K11352]
  ND-B16.6 (6502296): NADH dehydrogenase [ubiquinone] 1 alpha subcomplex subunit 13 [K11353]
  ND-MNLL (116654453): NADH dehydrogenase [ubiquinone] 1 beta subcomplex subunit 1 [K03957]
  ND-B12 (6496098): NADH dehydrogenase [ubiquinone] 1 beta subcomplex subunit 3 [K03959]
  ND-B15 (6494205): uncharacterized protein LOC6494205 [K03960]
  ND-SGDH (6507627): NADH dehydrogenase [ubiquinone] 1 beta subcomplex subunit 5, mitochondrial [K03961]
  ND-B17 (6497791): uncharacterized protein LOC6497791 [K03962]
  ND-B18 (6504745): NADH dehydrogenase [ubiquinone] 1 beta subcomplex subunit 7 [K03963]
  ND-ASHI (6503540): NADH dehydrogenase [ubiquinone] 1 beta subcomplex subunit 8, mitochondrial [K03964]
  ND-B22 (6504340): NADH dehydrogenase [ubiquinone] 1 beta subcomplex subunit 9 [K03965]
  ND-PDSW (6498049): NADH dehydrogenase [ubiquinone] 1 beta subcomplex subunit 10 [K03966]
  NP15.6 (6501366): NADH dehydrogenase [ubiquinone] 1 beta subcomplex subunit 11, mitochondrial [K11351]
  ND-B14.5B (6503283): NADH dehydrogenase [ubiquinone] 1 subunit C2 [K03968]
  RFeSP (6496864): cytochrome b-c1 complex subunit Rieske, mitochondrial [K00411; EC 7.1.1.8]
  Cyt-c1 (6506611): cytochrome c1, heme protein, mitochondrial [K00413]
  UQCR-C2 (6506556): cytochrome b-c1 complex subunit 2, mitochondrial [K00415]
  UQCR-11 (6505745): cytochrome b-c1 complex subunit 6, mitochondrial [K00416]
  UQCR-14 (6502386): cytochrome b-c1 complex subunit 7 [K00417]
  6502409: cytochrome b-c1 complex subunit 7 [K00417]
  UQCR-Q (6493403): cytochrome b-c1 complex subunit 8 [K00418]
  ox (6495937): cytochrome b-c1 complex subunit 9 [K00419]
  UQCR-6.4 (6496089): cytochrome b-c1 complex subunit 10 [K00420]
  Cox10 (6498571): protoheme IX farnesyltransferase, mitochondrial [K02257; EC 2.5.1.141]
  116655089: LOW QUALITY PROTEIN: cytochrome c oxidase subunit 2-like [K02261]
  26514691: LOW QUALITY PROTEIN: cytochrome c oxidase subunit 2 [K02261]
  COX4 (6497264): cytochrome c oxidase subunit 4 isoform 1, mitochondrial [K02263]
  COX5A (6505813): cytochrome c oxidase subunit 5A, mitochondrial [K02264]
  COX5B (6496998): cytochrome c oxidase subunit 5B, mitochondrial [K02265]
  COX5BL (6496999): cytochrome c oxidase subunit 5B, mitochondrial [K02265]
  levy (6495906): cytochrome c oxidase subunit 6A, mitochondrial [K02266]
  COX6B (6503172): cytochrome c oxidase subunit 6B1 [K02267]
  cype (6497214): cytochrome c oxidase subunit 6C [K02268]
  COX7A (6499461): cytochrome c oxidase subunit 7A, mitochondrial [K02270]
  COX7C (6494869): cytochrome c oxidase subunit 7C, mitochondrial [K02272]
  Cox11 (26515375): cytochrome c oxidase assembly protein COX11, mitochondrial [K02258]
  6494908: cytochrome c oxidase assembly protein COX15 homolog [K02259; EC 1.17.99.9]
  Cox17 (6503747): cytochrome c oxidase copper chaperone [K02260]
  Cyt-c-d (6503534): cytochrome c-1 isoform X2 [K08738]
  Cyt-c-p (6503545): cytochrome c-2 [K08738]
  blw (6496376): ATP synthase subunit alpha, mitochondrial [K02132]
  ATPsynbeta (6504552): ATP synthase subunit beta, mitochondrial [K02133; EC 7.1.2.2]
  ATPsynbetaL (6506405): ATP synthase subunit beta, mitochondrial [K02133; EC 7.1.2.2]
  ATPsyngamma (6505518): ATP synthase subunit gamma, mitochondrial [K02136]
  ATPsyndelta (6501965): ATP synthase subunit delta, mitochondrial [K02134]
  sun (6500200): protein stunted isoform X1 [K02135]
  ATPsynO (6494285): ATP synthase subunit O, mitochondrial [K02137]
  ATPsynB (6507305): ATP synthase subunit b, mitochondrial [K02127]
  ATPsynC (6499385): ATP synthase lipid-binding protein, mitochondrial [K02128]
  ATPsynD (6498845): ATP synthase subunit d, mitochondrial [K02138]
  ATPsynE (6500292): ATP synthase subunit e, mitochondrial [K02129]
  ATPsynF (6494102): putative ATP synthase subunit f, mitochondrial [K02130]
  ATPsynG (6496876): ATP synthase subunit g, mitochondrial [K02140]
  ATPsynCF6 (6500789): ATP synthase-coupling factor 6, mitochondrial [K02131]
  Vha68-2 (6497042): V-type proton ATPase catalytic subunit A [K02145; EC 7.1.2.2]
  Vha68-1 (6498457): V-type proton ATPase catalytic subunit A [K02145; EC 7.1.2.2]
  Vha55 (6505649): V-type proton ATPase subunit B [K02147]
  Vha44 (6494133): V-type proton ATPase subunit C isoform X4 [K02148]
  Vha36-1 (6494007): V-type proton ATPase subunit D 1 [K02149]
  Vha36-3 (6504616): probable V-type proton ATPase subunit D 2 [K02149]
  Vha26 (6503392): V-type proton ATPase subunit E [K02150]
  Vha14-1 (6496218): V-type proton ATPase subunit F 1 [K02151]
  Vha13 (6500148): V-type proton ATPase subunit G [K02152]
  VhaSFD (6506995): V-type proton ATPase subunit H isoform X1 [K02144]
  Vha100-5 (6497391): V-type proton ATPase 116 kDa subunit a [K02154]
  Vha100-2 (6500890): V-type proton ATPase 116 kDa subunit a [K02154]
  Vha100-4 (6500891): V-type proton ATPase 116 kDa subunit a [K02154]
  Vha100-1 (6505932): V-type proton ATPase 116 kDa subunit a isoform X1 [K02154]
  Vha16-4 (26514739): V-type proton ATPase 16 kDa proteolipid subunit [K02155]
  Vha16-1 (6496644): V-type proton ATPase 16 kDa proteolipid subunit [K02155]
  6502421: V-type proton ATPase 16 kDa proteolipid subunit [K02155]
  6507889: V-type proton ATPase 16 kDa proteolipid subunit [K02155]
  VhaPPA1-1 (6499956): V-type proton ATPase 21 kDa proteolipid subunit [K03661]
  6499959: V-type proton ATPase 21 kDa proteolipid subunit [K03661]
  VhaAC39-1 (6503867): V-type proton ATPase subunit d 1 [K02146]
  VhaM9.7-a (6502820): V-type proton ATPase subunit e 2 [K02153]
  VhaM9.7-b (6506365): V-type proton ATPase subunit e [K02153]
  VhaAC45 (6494676): V-type proton ATPase subunit S1 [K03662]
  Nurf-38 (6494107): inorganic pyrophosphatase [K11726; EC 3.6.1.1]

## Modules complete in this genome
  NADH dehydrogenase (ubiquinone) Fe-S protein/flavoprotein complex, mitochondria (M00143)
  Succinate dehydrogenase (ubiquinone) (M00148)
  V-type ATPase, eukaryotes (M00160)
